DNA damage response > homologous recombination repair (HR) > BRCA1-BARD1 DNA-damage response heterodimer
Panicum hallii, MapMan bin assignment (PLAZA 5.0)

Identifier: 14.3.1
Parent bin: DNA damage response > homologous recombination repair (HR)
Child terms with annotated genes: DNA damage response > homologous recombination repair (HR) > BRCA1-BARD1 DNA-damage response heterodimer > component BRCA1/BARD1 (4)

DNA damage response > homologous recombination repair (HR) > BRCA1-BARD1 DNA-damage response heterodimer > component BRCA1/BARD1 (4):
Pahal.3G217800, Pahal.3G236200, Pahal.5G213500, Pahal.7G216900
